Succinyl-CoA degradation in Aspergillus rambellii

Class: Ketone metabolism. Proteins placed by automatic annotation (unreviewed entries).

Sub-pathway: acetoacetyl-CoA from succinyl-CoA
Step 1 of 1: 3-oxoacid CoA-transferase (EC 2.8.3.5). Genes: ARAM_002699 (A0A0F8TY44), ARAM_004152 (A0A0F8X7E2), ARAM_001238 (A0A0F8XTP5)
  a 3-oxo acid + succinyl-CoA = a 3-oxoacyl-CoA + succinate [RHEA:24564]
